Mycobacterium kubicae NJH_MKUB2

Carbohydrate-active enzymes of this genome, by CAZy family (locus or protein name [GenBank protein]).
Taxonomy ID: 120959
Lineage: cellular organisms; Bacteria; Bacillati; Actinomycetota; Actinomycetes; Mycobacteriales; Mycobacteriaceae; Mycobacterium; Mycobacterium simiae complex
Glycoside Hydrolases (GH) in 37 proteins; GlycosylTransferases (GT) in 57 proteins; Carbohydrate Esterases (CE) in 17 proteins; Carbohydrate-Binding Modules (CBM) in 6 proteins

GH2 (1): GAN18_16945 [QNI14873.1]
GH3 (1): GAN18_02885 [QNI10293.1]
GH5 (1): GAN18_27490 [QNI14321.1]
GH6 (1): GAN18_08185 [QNI11184.1]
GH13 (5): GAN18_18665 [QNI12928.1]; GAN18_19570 [QNI13084.1]; GAN18_01855 (TreS) [QNI10127.1]; GAN18_11930 (TreY) [QNI11831.1]; GAN18_13785 [QNI14807.1]
GH15 (2): GAN18_18230 [QNI12859.1]; GAN18_07980 [QNI11153.1]
GH16 (3): GAN18_14325 [QNI14819.1]; GAN18_02760 [QNI10271.1]; GAN18_03195 [QNI10346.1]
GH38 (1): GAN18_05080 [QNI10665.1]
GH57 (1): GAN18_08675 [QNI14697.1]
GH65 (1): GAN18_05930 [QNI10815.1]
GH76 (1): GAN18_03580 [QNI10409.1]
GH77 (1): GAN18_01135 (MalQ) [QNI14534.1]
GH178 (1): GAN18_14410 (fragment) [QNI14821.1]
GH183 (4): GAN18_01450 [QNI10057.1]; GAN18_27115 [QNI14258.1]; GAN18_14995 [QNI12345.1]; GAN18_21875 [QNI13455.1]
GHnc (9): GAN18_21515 [QNI13401.1]; GAN18_13890 [QNI14810.1]; GAN18_20180 [QNI13185.1]; GAN18_14580 [QNI14823.1]; GAN18_25205 [QNI13929.1]; GAN18_18550 [QNI12913.1]; GAN18_18955 [QNI12976.1]; GAN18_14375 [QNI14820.1]; GAN18_08170 [QNI11181.1]
GT1 (5): GAN18_08565 [QNI11251.1]; GAN18_11685 [QNI11790.1]; GAN18_01230 [QNI10019.1]; GAN18_09875 [QNI11481.1]; GAN18_11675 [QNI11788.1]
GT2 (15): GAN18_02065 [QNI10164.1]; GAN18_04585 (fragment) [QNI14615.1]; GAN18_28005 [QNI14410.1]; GAN18_11680 [QNI11789.1]; GAN18_05310 (MftF) [QNI10706.1]; GAN18_06560 [QNI14646.1]; GAN18_11595 [QNI11774.1]; GAN18_26870 [QNI14213.1]; GAN18_11630 [QNI11780.1]; GAN18_26885 (fragment) [QNI14216.1]; GAN18_11640 [QNI11782.1]; GAN18_03665 [QNI10421.1]; GAN18_27880 [QNI14386.1]; GAN18_11615 [QNI14753.1]; GAN18_26560 [QNI14165.1]
GT4 (11): GAN18_04680 [QNI10597.1]; GAN18_14420 [QNI12247.1]; GAN18_02780 [QNI10274.1]; GAN18_10465 [QNI11581.1]; GAN18_08670 [QNI11268.1]; GAN18_26890 [QNI14217.1]; GAN18_20250 (GlgA) [QNI13196.1]; GAN18_26900 [QNI14219.1]; GAN18_04260 (MshA) [QNI10526.1]; GAN18_15790 [QNI12476.1]; GAN18_16855 [QNI12652.1]
GT9 (1): GAN18_26855 [QNI14211.1]
GT20 (1): GAN18_25825 [QNI14029.1]
GT26 (1): GAN18_21680 [QNI14987.1]
GT28 (1): GAN18_15650 (MurG) [QNI12453.1]
GT35 (2): GAN18_08250 [QNI11195.1]; GAN18_19565 [QNI13083.1]
GT39 (1): GAN18_21775 [QNI13440.1]
GT51 (2): GAN18_00435 [QNI14509.1]; GAN18_26770 [QNI14198.1]
GT53 (3): GAN18_27925 [QNI14395.1]; GAN18_27935 [QNI14397.1]; GAN18_27930 [QNI14396.1]
GT81 (1): GAN18_20270 [QNI13199.1]
GT83 (2): GAN18_02755 [QNI14574.1]; GAN18_12265 [QNI11888.1]
GT85 (1): GAN18_27920 [QNI14394.1]
GT87 (3): GAN18_20520 [QNI13243.1]; GAN18_08295 [QNI11204.1]; GAN18_15755 [QNI12470.1]
GT89 (1): GAN18_27990 [QNI14407.1]
GT119 (2): GAN18_15655 (FtsW) [QNI12454.1]; GAN18_00130 [QNI09845.1]
GTnc (2): GAN18_10175 [QNI11537.1]; GAN18_26895 [QNI14218.1]
GTnc+GT4 (1): GAN18_21695 [QNI13425.1]
CE1 (5): GAN18_13905 [QNI12154.1]; GAN18_17405 [QNI12739.1]; GAN18_27985 [QNI14406.1]; GAN18_01870 [QNI10130.1]; GAN18_27980 [QNI14405.1]
CE4 (1): GAN18_20995 [QNI13322.1]
CE5 (8): GAN18_01110 [QNI14531.1]; GAN18_03275 [QNI10360.1]; GAN18_00920 [QNI14522.1]; GAN18_12135 [QNI11867.1]; GAN18_14350 [QNI12235.1]; GAN18_05685 [QNI14634.1]; GAN18_27285 [QNI14284.1]; GAN18_14515 [QNI12266.1]
CE9 (1): GAN18_06185 (NagA) [QNI10857.1]
CE14 (2): GAN18_20460 (MshB) [QNI13233.1]; GAN18_21060 (McA) [QNI13333.1]
CBM2 (1): GAN18_10875 [QNI11651.1]
CBM48+GH13 (4): GAN18_12890 (GlgX) [QNI11983.1]; GAN18_19575 (GlgB) [QNI13085.1]; GAN18_11925 (TreZ) [QNI11830.1]; GAN18_11935 (GlgX) [QNI14761.1]
CBM50 (1): GAN18_18540 [QNI12911.1]